Dis3
Organism: Rattus norvegicus (translated from human by orthology)
Identifier: F7EPZ4

Regulation collected from pathway and interaction resources:
Binding partners, no direction known: A0A8I6A9D5 [HINT, HPRD, IntAct, Lit-BM-17, SPIKE; PMID 20531386, 21255825, 23756462, 15231747]; A6I4B2 [HINT, HPRD; PMID 20531386, 29906447, 30047866, 11719186]; A6JU28 [HINT, HPRD, IntAct; PMID 20531386, 33961781, 11719186]; Exosc3 [HINT, IntAct; PMID 20531386, 20531389, 21255825, 33961781]; Exosc4 [HINT, HPRD; PMID 20531386, 29906447, 30047866, 11719186]; Exosc8 [HINT, HPRD, Lit-BM-17, SPIKE; PMID 20531386, 11719186, 15231747]; Exosc9 [HINT, HPRD; PMID 20531386, 29906447, 30047866, 11719186, 12788944]